FAD biosynthesis in Thermoanaerobaculum aquaticum

Class: Cofactor biosynthesis. Proteins placed by automatic annotation (unreviewed entries).

Sub-pathway: FAD from FMN
Step 1 of 1: FAD synthase (EC 2.7.7.2); riboflavin kinase (EC 2.7.1.26). Genes: EG19_02165 (A0A062Y0A2)
  FMN + ATP + H(+) = FAD + diphosphate [RHEA:17237]
  riboflavin + ATP = FMN + ADP + H(+) [RHEA:14357]
